Organism: Trochodendron aralioides
Source: MapMan bin assignment (PLAZA 5.0)

Genes assigned to this bin (6):
TAR636G1729, TAR636G2147, TAR625G0885, TAR375G0080, TAR629G1071, TAR636G3385

MapMan bin: Solute transport > carrier-mediated transport > MFS superfamily > organic phosphate/glycerol-3-phosphate permease (G3P)
Identifier: 24.2.2.8
Parent bin: Solute transport > carrier-mediated transport > MFS superfamily
